EMBL GEMs Marinomonas fungiae JCM 18476: Glyoxylate Metabolism
Organism: Marinomonas fungiae JCM 18476
3 reactions and 2 genes.
The model file names no subsystems; reactions are grouped by the subsystem or pathway that their identifiers have in BiGG, VMH, KEGG or MetaCyc, so a group may be only a fragment of its pathway.

1. Glycerate kinase (GLYCK), EC 2.7.1.31
   ATP + (R)-Glycerate → 3-Phospho-D-glycerate + ADP + H+  (cytosol)
   Genes: WP_055464147.1

2. Glycolate dehydrogenase (NAD) (GLYCLTDx), EC 1.1.1.79
   Glyoxylate + H+ + Nicotinamide adenine dinucleotide - reduced → Glycolate + Nicotinamide adenine dinucleotide  (cytosol)
   Genes: WP_055462152.1

3. Glycolate dehydrogenase (NADP) (GLYCLTDy), EC 1.1.1.79
   Glyoxylate + H+ + Nicotinamide adenine dinucleotide phosphate - reduced → Glycolate + Nicotinamide adenine dinucleotide phosphate  (cytosol)
   Genes: WP_055462152.1

Genes: WP_055464147.1, WP_055462152.1